EMBL GEMs Hyphomicrobium facile DSM 1565: Folate Metabolism
Organism: Hyphomicrobium facile DSM 1565
13 reactions and 14 genes.
The model file names no subsystems; reactions are grouped by the subsystem or pathway that their identifiers have in BiGG, VMH, KEGG or MetaCyc, so a group may be only a fragment of its pathway.

1. Glycolaldehyde dehydrogenase (GCALDD), EC 1.2.1.21
   Glycolaldehyde + H2O + NAD+ → Glycolate + 2 H+ + NADH  (cytosol)
   Genes: WP_092867823.1 or WP_092868127.1 or WP_092868222.1

2. 2-amino-4-hydroxy-6-hydroxymethyldihydropteridine diphosphokinase (HPPK)
   ATP + 2 Amino 4 hydroxy 6 hydroxymethyl 7 8 dihydropteridine → AMP + H+ + 2 Amino 4 hydroxy 6 hydroxymethyl 7 8 dihydropteridine diphosphate  (cytosol)
   Genes: WP_092869375.1

3. Dihydropteroate synthase (FOLD3), EC 2.5.1.15
   4-Aminobenzoate + 2 Amino 4 hydroxy 6 hydroxymethyl 7 8 dihydropteridine diphosphate → Dihydropteroate + Diphosphate  (cytosol)
   Genes: WP_092869375.1

4. Methylenetetrahydrofolate dehydrogenase (NADP) (MTHFD), EC 1.5.1.5
   5,10-Methylenetetrahydrofolate + NADP+ ⇌ 5,10-Methenyltetrahydrofolate + NADPH  (cytosol)
   Genes: WP_092865790.1 or WP_092868714.1

5. Methenyltetrahydrofolate cyclohydrolase (MTHFC), EC 3.5.4.9
   H2O + 5,10-Methenyltetrahydrofolate ⇌ 10-Formyltetrahydrofolate + H+  (cytosol)
   Genes: WP_092863993.1 or WP_092865790.1 or WP_092868622.1 or WP_092868714.1

6. Tetrahydrofolate aminomethyltransferase (THFAT), EC 2.1.2.10
   H2O + 5,10-Methenyltetrahydrofolate → 5-Formyltetrahydrofolate + H+  (cytosol)
   Genes: WP_092867410.1

7. Aminomethyltransferase (FOMETRi), EC 2.1.2.10
   5-Formyltetrahydrofolate + H+ → H2O + 5,10-Methenyltetrahydrofolate  (cytosol)
   Genes: WP_092864601.1 or WP_092867810.1

8. 5-Formyltetrahydrofolate (GLUFT), EC 2.1.2.5
   5-Formyltetrahydrofolate + L-Glutamate + H+ → 5,6,7,8-Tetrahydrofolate + N-Formyl-L-glutamate  (cytosol)
   Genes: WP_092863961.1

9. Formate-tetrahydrofolate ligase (FTHFLi), EC 6.3.4.3
   ATP + Formate + 5,6,7,8-Tetrahydrofolate → 10-Formyltetrahydrofolate + ADP + Phosphate  (cytosol)
   Genes: WP_092868622.1

10. 5,10-methylenetetrahydrofolate reductase (NADH) (MTHFR2), EC 1.5.1.20
   2 H+ + 5,10-Methylenetetrahydrofolate + NADH → 5-Methyltetrahydrofolate + NAD+  (cytosol)
   Genes: WP_092869567.1

11. 5,10-methylenetetrahydrofolate reductase (NADH) (MTHFR2_1), EC 1.5.1.20
   H+ + 5,10-Methylenetetrahydrofolate + NADH → 5-Methyltetrahydrofolate + NAD+  (cytosol)
   Genes: WP_092869567.1

12. Dihydrofolate reductase (DHFOR2)
   7,8-Dihydrofolate + NADP+ ⇌ NADPH + Folate  (cytosol)
   Genes: WP_092868246.1

13. Folate reductase (FOLR2), EC 1.5.1.3
   NADPH + Folate → 7,8-Dihydrofolate + NADP+  (cytosol)
   Genes: WP_092868246.1